Pseudomonas protegens GSF-73
============================

Carbohydrate-active enzymes of this genome, by CAZy family (locus or protein name [GenBank protein]).
Taxonomy ID: 380021
Lineage: cellular organisms; Bacteria; Pseudomonadati; Pseudomonadota; Gammaproteobacteria; Pseudomonadales; Pseudomonadaceae; Pseudomonas; Pseudomonas chlororaphis group
Glycoside Hydrolases (GH) in 37 proteins; GlycosylTransferases (GT) in 58 proteins; Polysaccharide Lyases (PL) in 4 proteins; Carbohydrate Esterases (CE) in 5 proteins; Auxiliary Activitys (AA) in 1 proteins; Carbohydrate-Binding Modules (CBM) in 10 proteins

GH3
  prot73_14640 (BglX) [BHL87646.1]
  prot73_21670 (NagZ) [BHL88349.1]
GH13
  prot73_30710 [BHL89253.1]
  prot73_54170 (TreC) [BHL91599.1]
  prot73_30830 [BHL89265.1]
  prot73_30720 (TreS) [BHL89254.1]
GH15
  prot73_45940 (fragment) [BHL90776.1]
GH17
  prot73_18660 [BHL88048.1]
GH17+GT2
  prot73_12540 (NdvB) [BHL87436.1]
GH18
  prot73_13180 [BHL87500.1]
GH18+CBM12
  prot73_22540 [BHL88436.1]
GH19
  prot73_13360 [BHL87518.1]
  prot73_42480 (fragment) [BHL90430.1]
  prot73_39140 [BHL90096.1]
GH23
  prot73_11620 (MltF) [BHL87344.1]
  prot73_47840 [BHL90966.1]
  prot73_21490 [BHL88331.1]
GH23+CBM50+CBM50
  prot73_37460 [BHL89928.1]
GH39
  prot73_47060 [BHL90888.1]
GH50
  prot73_13910 [BHL87573.1]
GH73
  prot73_17730 (FlgJ) [BHL87955.1]
GH77
  prot73_30840 (MalQ) [BHL89266.1]
GH102
  prot73_62420 [BHL92424.1]
GH103
  prot73_59130 (MltB) [BHL92095.1]
  prot73_59060 [BHL92088.1]
GH166+CE21
  prot73_31790 [BHL89361.1]
GH186
  prot73_04420 [BHL86624.1]
  prot73_12090 [BHL87391.1]
GHnc
  prot73_59120 [BHL92094.1]
  prot73_36310 [BHL89813.1]
  prot73_19550 (MltG) [BHL88137.1]
  prot73_09750 [BHL87157.1]
  prot73_41670 [BHL90349.1]
GT2
  prot73_11100 (Alg8) [BHL87292.1]
  prot73_05070 [BHL86689.1]
  prot73_48120 (fragment) [BHL90994.1]
  prot73_32760 (ArnC) [BHL89458.1]
  prot73_47130 [BHL90895.1]
  prot73_04430 (MdoH) [BHL86625.1]
  prot73_23190 (fragment) [BHL88501.1]
  prot73_33200 [BHL89502.1]
  prot73_21390 [BHL88321.1]
  prot73_21240 [BHL88306.1]
  prot73_05580 (WapR) [BHL86740.1]
  prot73_33210 [BHL89503.1]
  prot73_01750 (PgaC) [BHL86357.1]
  prot73_17770 [BHL87959.1]
  prot73_21950 [BHL88377.1]
  prot73_30770 (fragment) [BHL89259.1]
GT2+GT2
  prot73_17760 [BHL87958.1]
  prot73_18200 [BHL88002.1]
GT4
  prot73_05460 [BHL86728.1]
  prot73_33180 [BHL89500.1]
  prot73_47080 [BHL90890.1]
  prot73_05520 [BHL86734.1]
  prot73_21230 (WbpZ) [BHL88305.1]
  prot73_48110 (fragment) [BHL90993.1]
  prot73_47070 [BHL90889.1]
  prot73_31870 (PelF) [BHL89369.1]
  prot73_10260 [BHL87208.1]
  prot73_05570 (fragment) [BHL86739.1]
  prot73_47050 [BHL90887.1]
  prot73_05560 (fragment) [BHL86738.1]
GT4+GT2
  prot73_21970 [BHL88379.1]
GT5
  prot73_30860 (GlgA) [BHL89268.1]
GT9
  prot73_05440 (WaaF) [BHL86726.1]
  prot73_05450 (WaaC) [BHL86727.1]
GT19
  prot73_12770 (LpxB) [BHL87459.1]
GT28
  prot73_55340 (MurG) [BHL91716.1]
GT30
  prot73_05710 (fragment) [BHL86753.1]
  prot73_05720 (fragment) [BHL86754.1]
GT35
  prot73_04180 [BHL86600.1]
GT51
  prot73_04770 (fragment) [BHL86659.1]
  prot73_57170 (MrcB) [BHL91899.1]
  prot73_63050 (MtgA) [BHL92487.1]
  prot73_04760 (fragment) [BHL86658.1]
GT83
  prot73_49760 (Arnt_2) (fragment) [BHL91158.1]
  prot73_32790 (Arnt_1) [BHL89461.1]
GT104
  prot73_47630 (EarP) [BHL90945.1]
GT119
  prot73_59140 (RodA) [BHL92096.1]
  prot73_55350 (FtsW) [BHL91717.1]
GT121
  prot73_33190 [BHL89501.1]
  prot73_05610 (WaaL) [BHL86743.1]
GTnc
  prot73_17810 [BHL87963.1]
  prot73_40420 [BHL90224.1]
  prot73_36910 [BHL89873.1]
  prot73_21960 [BHL88378.1]
GTnc+GT2
  prot73_21990 [BHL88381.1]
PL1
  prot73_35180 [BHL89700.1]
PL4
  prot73_35190 [BHL89701.1]
PL5
  prot73_11040 [BHL87286.1]
PL7
  prot73_62300 [BHL92412.1]
CE4
  prot73_48790 (PuuE) [BHL91061.1]
CE4+GH153
  prot73_01740 (PgaB) [BHL86356.1]
CE9
  prot73_11680 (NagA) [BHL87350.1]
CE11
  prot73_55280 (LpxC) [BHL91710.1]
AA10
  prot73_22530 [BHL88435.1]
CBM48+GH13
  prot73_30850 (TreZ) [BHL89267.1]
  prot73_30810 (GlgX) [BHL89263.1]
  prot73_30730 (GlgB) [BHL89255.1]
CBM50
  prot73_12940 [BHL87476.1]
  prot73_03180 (LysM) [BHL86500.1]
  prot73_31590 [BHL89341.1]
  prot73_06010 [BHL86783.1]
CBM92
  prot73_24990 [BHL88681.1]